Clusters of the STRING functional association network
Organism: Helianthus annuus

Mixed, incl. Cell morphogenesis C-terminal, and LAIKA domain: NEF1, A0A251RUV9, A0A251S2X6, A0A251S4T1, A0A251SMD0, A0A251T402, A0A251TB08, A0A251TL47, A0A251U702, A0A251U735, A0A251UC39, A0A251UJ01, A0A251UKE8, A0A251UQQ3, A0A251UW09, A0A251VTT8
Mixed, incl. Cell morphogenesis C-terminal, and LAIKA domain: A0A251S4T1, A0A251U735, A0A251UJ01, A0A251UKE8, A0A251UQQ3
Selenoamino acid metabolism, and Methionyl/Leucyl tRNA synthetase: A0A251RZG3, A0A251RZW6, A0A251S8R8, SYM, A0A251SF42, A0A251SIF0, A0A251SNE0, A0A251SUR3, A0A251SUX6, A0A251SVH5, OVA5, A0A251SXI9, SYQ, A0A251T392, A0A251T3Z0, SYLC, A0A251TB02, A0A251TEY7, A0A251TR59, OVA1, SYK, A0A251U2I3, ATKRS-1, OVA6, ESP1, A0A251UPU0, SYP, OVA2, A0A251VAZ4, A0A251VJP5, A0A251VL00, A0A251VL44
Mixed, incl. Zinc knuckle, and Cell morphogenesis C-terminal: NEF1, A0A251SMD0, A0A251U702, A0A251UC39, A0A251UW09
Mixed, incl. DOCKER domain, and Regulation of vesicle fusion: A0A251RM55, A0A251SBY5, A0A251SHJ4, A0A251UZ82, A0A251VP26
Mixed, incl. Hpc2-related domain, and SPOC domain: A0A251TIM1, A0A251U505, A0A251UDM9, A0A251UFV3, A0A251UQH9, A0A251V873
Selenoamino acid metabolism, and Methionyl/Leucyl tRNA synthetase: A0A251RZG3, A0A251RZW6, A0A251S8R8, SYM, A0A251SF42, A0A251SIF0, A0A251SNE0, A0A251SUX6, OVA5, SYQ, A0A251T3Z0, SYLC, A0A251TB02, A0A251TEY7, A0A251TR59, OVA1, SYK, A0A251U2I3, ATKRS-1, OVA6, ESP1, A0A251UPU0, SYP, OVA2, A0A251VJP5, A0A251VL00, A0A251VL44
Mixed, incl. Peroxin domain, and RNA polymerase-associated protein Ctr9: A0A251TNU7, A0A251TNV4, A0A251TTU8, A0A251U604, A0A251V312
Selenoamino acid metabolism, and tRNA-binding domain: A0A251RZG3, A0A251S8R8, SYM, A0A251SNE0, OVA5, SYQ, A0A251T3Z0, SYLC, A0A251TB02, A0A251TEY7, A0A251TR59, SYK, A0A251U2I3, ATKRS-1, OVA6, ESP1, A0A251UPU0, SYP, OVA2, A0A251VJP5, A0A251VL00, A0A251VL44
Mixed, incl. Hydrogen peroxide biosynthetic process, and PXA domain: A0A251RWX8, A0A251S1C1, A0A251S2B1, DGS1, A0A251VFH6
WHIM2 domain, and Histone reader activity: A0A251RV96, A0A251T511, A0A251T6N7, A0A251U9D8, A0A251VAJ0
Mixed, incl. Domain of Unknown Function (DUF913), and DYW domain: A0A251T2G5, A0A251T3A4, A0A251UA10, A0A251UR95, A0A251UV15
Mixed, incl. Concanavalin A-like lectin/glucanases superfamily, and MYB-CC type transfactor, LHEQLE motif: ANL2, MYB25, APL, AtMYB93, SPI
Selenoamino acid metabolism: A0A251S8R8, SYM, OVA5, SYQ, A0A251T3Z0, SYLC, A0A251TB02, A0A251TEY7, A0A251TR59, SYK, A0A251U2I3, ATKRS-1, OVA6, ESP1, SYP, A0A251VL00, A0A251VL44
FAM91 N-terminus, and WD repeat-containing protein 11: F91A1, A0A251TT31, A0A251TUZ1, A0A251U6W3, A0A251UNT6
Mostly uncharacterized, incl. Protein NPG1-like, and GTPase activation: NPG1, A0A251RXV7, A0A251RY91, A0A251S455, A0A251S4Z9, A0A251S6J7, A0A251SCV1, PURALPHA-1, A0A251SFN6, NPGR2, A0A251SIW1, A0A251SJW2, A0A251SLX0, A0A251SNI1, A0A251STG9, A0A251SWY3, A0A251T2W3, A0A251T5X5, A0A251TB42, A0A251THE0, A0A251THQ7, A0A251TI75, A0A251TIH8, A0A251TKG5, A0A251TKM3, A0A251TSM0, A0A251TT78, A0A251TTW7, NPGR1, A0A251U0L7, A0A251UCT8, A0A251UGH8, A0A251UGS7, A0A251UJX8, A0A251UMX1, A0A251UQ71, A0A251UV32, A0A251UX18, A0A251UX29, A0A251UXX0, A0A251V037, ADL6, A0A251V131, A0A251VAK6, A0A251VB62, A0A251VD21, A0A251VEP7, A0A251VFX8, A0A251VM08, A0A251VNG1, A0A251VPF6, A0A251VS47
Mixed, incl. Protein NPG1-like, and GTPase activation: NPG1, A0A251RXV7, A0A251RY91, A0A251S455, A0A251S4Z9, A0A251S6J7, A0A251SCV1, A0A251SFN6, NPGR2, A0A251SIW1, A0A251SJW2, A0A251SLX0, A0A251SNI1, A0A251STG9, A0A251SWY3, A0A251T2W3, A0A251T5X5, A0A251THE0, A0A251THQ7, A0A251TI75, A0A251TIH8, A0A251TKG5, A0A251TKM3, A0A251TSM0, A0A251TT78, A0A251TTW7, NPGR1, A0A251U0L7, A0A251UCT8, A0A251UGH8, A0A251UGS7, A0A251UJX8, A0A251UV32, A0A251UX18, A0A251UX29, A0A251UXX0, A0A251V037, ADL6, A0A251VAK6, A0A251VB62, A0A251VD21, A0A251VEP7, A0A251VFX8, A0A251VM08, A0A251VNG1, A0A251VPF6, A0A251VS47
Mixed, incl. GTPase activation, and Centrosome localization: A0A251RXV7, A0A251RY91, A0A251S6J7, A0A251SCV1, A0A251SFN6, A0A251SIW1, A0A251SJW2, A0A251SLX0, A0A251SNI1, A0A251STG9, A0A251SWY3, A0A251T2W3, A0A251THQ7, A0A251TI75, A0A251TKG5, A0A251TKM3, A0A251TT78, A0A251TTW7, A0A251UCT8, A0A251UX18, A0A251UX29, A0A251UXX0, A0A251V037, ADL6, A0A251VAK6, A0A251VD21, A0A251VEP7, A0A251VFX8, A0A251VM08, A0A251VPF6, A0A251VS47
Mixed, incl. GTPase activation, and HB1, ASXL, restriction endonuclease HTH domain: A0A251S6J7, A0A251SFN6, A0A251SIW1, A0A251SJW2, A0A251SLX0, A0A251STG9, A0A251SWY3, A0A251THQ7, A0A251TI75, A0A251TT78, A0A251UCT8, A0A251UX18, A0A251UX29, A0A251V037, ADL6, A0A251VAK6, A0A251VD21, A0A251VEP7, A0A251VFX8, A0A251VPF6, A0A251VS47
Mixed, incl. GTPase activation, and Dynamin central region: A0A251SIW1, A0A251SJW2, A0A251SLX0, A0A251SWY3, A0A251THQ7, A0A251UX18, ADL6, A0A251VD21, A0A251VFX8, A0A251VPF6, A0A251VS47
Mixed, incl. Dynamin central region, and Exocytic vesicle: A0A251SJW2, A0A251SLX0, A0A251SWY3, A0A251UX18, ADL6, A0A251VPF6
aminoacyl-tRNA synthetase multienzyme complex, and Leucyl-tRNA synthetase, class Ia, archaeal/eukaryotic cytosolic: A0A251S8R8, SYM, SYQ, A0A251T3Z0, SYLC, A0A251TB02, A0A251TEY7, A0A251TR59, OVA6, A0A251VL00, A0A251VL44
Mixed, incl. NusB family, and HB1, ASXL, restriction endonuclease HTH domain: A0A251SFN6, A0A251STG9, A0A251UCT8, A0A251V037, A0A251VAK6
Mixed, incl. Centrosome localization, and SCAR/WAVE family: A0A251RXV7, A0A251RY91, A0A251SCV1, A0A251SNI1, A0A251T2W3, A0A251TKG5, A0A251TKM3, A0A251TTW7, A0A251UXX0, A0A251VM08
Mixed, incl. Centrosome localization, and HAUS augmin-like complex subunit 2: A0A251RXV7, A0A251SCV1, A0A251T2W3, A0A251TKG5, A0A251VM08
Methionine-tRNA ligase, type 1, and Methionyl glutamyl tRNA synthetase complex: SYM, A0A251T3Z0, A0A251TR59, A0A251VL00, A0A251VL44
Protein NPG1-like, and Hyccin: NPG1, A0A251S4Z9, NPGR2, A0A251T5X5, A0A251THE0, A0A251TIH8, A0A251TSM0, NPGR1, A0A251UGH8, A0A251UGS7, A0A251UV32, A0A251VB62, A0A251VNG1
Protein NPG1-like, and Hyccin: NPG1, A0A251S4Z9, NPGR2, A0A251TSM0, NPGR1, A0A251UGH8, A0A251VB62
Apoptosis inhibitory 5, and Purine-rich element binding protein family: PURALPHA-1, A0A251TB42, A0A251UMX1, A0A251UQ71, A0A251V131
Mixed, incl. SCAR/WAVE family, and CW-type Zinc Finger: A0A251RW89, A0A251RWW4, A0A251S0H5, A0A251S4U5, WAVE2, A0A251SIK1, A0A251SIS8, A0A251SM74, A0A251SN64, A0A251T3C3, A0A251TGU3, A0A251TIW7, A0A251U4R7, A0A251UMV2, A0A251UNB9, A0A251UYP5, A0A251V0W0, A0A251V276
Mixed, incl. SCAR/WAVE family, and CW-type Zinc Finger: A0A251RW89, WAVE2, A0A251SIK1, A0A251SIS8, A0A251SM74, A0A251SN64, A0A251TGU3, A0A251TIW7, A0A251UMV2, A0A251UNB9, A0A251V0W0, A0A251V276
Mixed, incl. SCAR/WAVE family, and Vesicle uncoating: A0A251SIK1, A0A251SIS8, A0A251SM74, A0A251UMV2, A0A251V0W0, A0A251V276
Mixed, incl. Protein NO VEIN, C-terminal, and Protein ENHANCED DISEASE RESISTANCE 2-like: A0A251RLL3, A0A251RM94, NOV, A0A251S080, A0A251S662, A0A251S6P2, A0A251SBC4, CNBT1, SWEETIE, A0A251STT4, A0A251SWT7, A0A251SY51, A0A251SZN6, A0A251TBU0, A0A251TGZ1, A0A251TTI3, A0A251U1E8, A0A251U4A5, A0A251U6V2, A0A251U8W8, A0A251UBD3, A0A251UNE1, A0A251UXS0, A0A251UY90, UPL1, A0A251V7W4, A0A251VE41, A0A251VLR5, TBL45, A0A251VS13
Mixed, incl. Protein ENHANCED DISEASE RESISTANCE 2-like, and Domain of Unknown Function (DUF913): A0A251RLL3, A0A251RM94, NOV, A0A251S080, CNBT1, SWEETIE, A0A251STT4, A0A251SWT7, A0A251SY51, A0A251SZN6, A0A251TGZ1, A0A251TTI3, A0A251U1E8, A0A251U4A5, A0A251U6V2, A0A251U8W8, A0A251UBD3, A0A251UNE1, A0A251UXS0, A0A251UY90, UPL1, A0A251V7W4, A0A251VLR5
Mixed, incl. Domain of Unknown Function (DUF913), and Protein NO VEIN, C-terminal: A0A251RLL3, A0A251RM94, NOV, A0A251S080, A0A251STT4, A0A251SWT7, A0A251SZN6, A0A251U1E8, A0A251U4A5, A0A251U6V2, A0A251UXS0, UPL1, A0A251VLR5
Mixed, incl. Domain of Unknown Function (DUF913), and Phagocytosis: A0A251RLL3, A0A251RM94, A0A251SWT7, A0A251SZN6, A0A251U4A5, A0A251UXS0, UPL1
Protein ENHANCED DISEASE RESISTANCE 2-like, and Chk1/Chk2(Cds1) mediated inactivation of Cyclin B:Cdk1 complex: CNBT1, A0A251TGZ1, A0A251UBD3, A0A251UNE1, A0A251V7W4
Basal part of cell, and PMR5 N terminal Domain: A0A251S662, A0A251S6P2, A0A251VE41, TBL45, A0A251VS13
Microgametogenesis, and Protein DMP: A0A251RN76, A0A251RNB4, DUO1, DUO3, FBL17, A0A251SZX7, RHF1A, A0A251T324, A0A251T423, A0A251UM90, A0A251V319, ATGEX2, A0A251VBQ2, A0A251VFN8, RHF2A
Plasma membrane fusion, and Cell cycle G2/M phase transition: A0A251RNB4, DUO1, DUO3, ATGEX2, A0A251VFN8
